# Carbon fixation in photosynthetic organisms - Mycolicibacterium wolinskyi str. Jessa 2025
KEGG pathway mwj00710
Organism: Mycolicibacterium wolinskyi str. Jessa 2025
Genes are placed on KEGG's reference pathway by orthology. The organism may not use every step.
Only part of this genome's gene assignments is listed here.
Class: Metabolism > Energy metabolism

[Reactions]
* 3-Phospho-D-glyceroyl phosphate => D-Glyceraldehyde 3-phosphate. D-Glyceraldehyde 3-phosphate + Orthophosphate + NAD+ <=> 3-Phospho-D-glyceroyl phosphate + NADH + H+ (R01061, EC 1.2.1.12). Catalysed by glyceraldehyde 3-phosphate dehydrogenase (phosphorylating): gap (ACOI2T_19615).
* D-Glyceraldehyde 3-phosphate <=> Glycerone phosphate (R01015, EC 5.3.1.1). Catalysed by triosephosphate isomerase (TIM): tpiA (ACOI2T_19605).
* D-Fructose 1,6-bisphosphate => D-Fructose 6-phosphate. D-Fructose 1,6-bisphosphate + H2O <=> D-Fructose 6-phosphate + Orthophosphate (R00762, EC 3.1.3.11). Catalysed by fructose-1,6-bisphosphatase II: glpX (ACOI2T_08600).
* Phosphoenolpyruvate => Oxaloacetate. Orthophosphate + Oxaloacetate <=> H2O + Phosphoenolpyruvate + CO2 (R00345, EC 4.1.1.31). Catalysed by phosphoenolpyruvate carboxylase: ppc (ACOI2T_19560).
